Reactions with no subsystem in Sporosarcina koreensis S K12
Subsystem of EMBL GEMs Sporosarcina koreensis S K12, a genome-scale metabolic model of Sporosarcina koreensis S K12. It holds 15 reactions and 13 genes.

1. Alcohol dehydrogenase (propanol) (ALCD3), EC 1.1.1.202
   NAD+ + 1-Propanol <=> H+ + NADH + Propanal  (cytosol)
   Genes: WP_040286321.1

2. Cysteine transaminase irreversible (CYSTAi), EC 2.6.1.3
   L-Glutamate + Mercaptopyruvate => 2-Oxoglutarate + L-Cysteine  (cytosol)

3. Biomass reaction (Growth)
   0.000215957 10-Formyltetrahydrofolate + 0.497466 L-Alanine + 0.000215957 S-Adenosyl-L-methionine + 0.286451 L-Arginine + 0.233442 L-Asparagine + 0.233442 L-Aspartate + 52.4155 ATP + 0.00504062 Calcium + 0.00504062 Chloride + 0.000557809 CoA + 9.68419e-05 Co2+ + 0.129292 CTP + 0.000686609 Cu2+ + 0.0886878 L-Cysteine + 0.0253397 DATP + 0.0261638 DCTP + 0.0261638 DGTP + 0.0253397 DTTP + 0.000215957 FAD + 0.00650293 Fe2+ + 0.00756142 Fe3+ + 0.254849 L-Glutamine + 0.254849 L-Glutamate + 0.59329 Glycine + 0.208303 GTP + 47.0666 H2O + 0.0917461 L-Histidine + 0.281354 L-Isoleucine + 0.189029 Potassium + 0.436303 L-Leucine + 0.332324 L-Lysine + 0.148832 L-Methionine + 0.00840103 Magnesium + 0.000215957 5,10-Methylenetetrahydrofolate + 0.000669178 Mn2+ + 9.68419e-05 Menaquinol 8 + 0.00177318 NAD+ + 0.000432883 NADP+ + 0.179414 L-Phenylalanine + 0.214074 L-Proline + 0.000215957 Pyridoxal 5'-phosphate + 0.000215957 Riboflavin + 0.208977 L-Serine + 0.004201 Sulfate + 0.000215957 5,6,7,8-Tetrahydrofolate + 0.000215957 Thiamine diphosphate + 0.245675 L-Threonine + 0.0550478 L-Tryptophan + 0.133541 L-Tyrosine + 0.0968419 Undecaprenyl-diphospho-N-acetylmuramoyl-(N-acetylglucosamine)-L-ala-D-glu-meso-2,6-diaminopimeloyl-D-ala-D-ala + 0.139553 UTP + 0.409798 L-Valine + 0.000330231 Zinc => 52.2462 ADP + 52.2462 H+ + 52.242 Phosphate + 0.749462 Diphosphate  (cytosol)

4. 3 hydroxyacyl CoA dehydratase  3 hydroxydodecanoyl CoA (ECOAH5_2)
   (S)-3-Hydroxydodecanoyl-CoA <=> H2O + Trans Dodec 2 enoyl CoA  (cytosol)
   Genes: WP_040286247.1 or WP_040287108.1

5. NAD(P)H-flavin oxidoreductase (FLDO), EC 1.5.1.39
   Reduced FMN + NADP+ => FMN + H+ + NADPH  (cytosol)
   Genes: WP_040287615.1

6. Glutaredoxin reductase (GRXR), EC 1.8.4.2
   Glutaredoxin (oxidized) + 2 Reduced glutathione => Glutaredoxin (reduced) + Oxidized glutathione  (cytosol)
   Genes: WP_040285953.1

7. Glutathione peroxidase (GTHPe_1)
   Oxidized glutathione + 2 H2O <=> 2 Reduced glutathione + Hydrogen peroxide  (extracellular space)
   Genes: WP_040286292.1

8. 3 hydroxyacyl CoA dehydrogenase  acetoacetyl CoA (HACD1_2)
   Acetoacetyl-CoA + H+ + NADH <=> NAD+ + S 3 Hydroxybutyryl CoA  (cytosol)
   Genes: WP_040285742.1 or WP_040287577.1

9. 3 hydroxyacyl CoA dehydratase  3 hydroxybutanoyl CoA (ECOAH1_2)
   S 3 Hydroxybutyryl CoA <=> Crotonoyl-CoA + H2O  (cytosol)
   Genes: WP_040286247.1 or WP_040287108.1

10. Hydroxymethylglutaryl CoA synthase (ir) (HMGCOASi), EC 2.3.3.10
   Acetoacetyl-CoA + Acetyl-CoA + H2O => CoA + H+ + Hydroxymethylglutaryl CoA  (cytosol)

11. IMP cyclohydrolase (ICH), EC 3.5.4.10
   5-Formamido-1-(5-phospho-D-ribosyl)imidazole-4-carboxamide => H2O + IMP  (cytosol)

12. Acetohydroxy acid isomeroreductase (KARA1i), EC 1.1.1.86
   (S)-2-Acetolactate + H+ + NADPH => (R)-2,3-Dihydroxy-3-methylbutanoate + NADP+  (cytosol)
   Genes: WP_040287149.1

13. Nicotinate phosphoribosyltransferase (NCTPPRT)
   Nicotinate D-ribonucleotide + Diphosphate <=> H+ + Nicotinate + 5-Phospho-alpha-D-ribose 1-diphosphate  (cytosol)
   Genes: WP_040284997.1

14. Phosphoglycerate kinase (PGK_1)
   3-Phospho-D-glyceroyl phosphate + ADP <=> 3-Phospho-D-glycerate + ATP  (cytosol)
   Genes: WP_040285767.1

15. Phosphoglycerate mutase (PGM_1), EC 5.4.2.12
   3-Phospho-D-glycerate <=> D-Glycerate 2-phosphate  (cytosol)
   Genes: WP_040285032.1 or WP_040285765.1

Genes: WP_040286321.1, WP_040286247.1, WP_040287108.1, WP_040287615.1, WP_040285953.1, WP_040286292.1, WP_040285742.1, WP_040287577.1, WP_040287149.1, WP_040284997.1, WP_040285767.1, WP_040285032.1, WP_040285765.1